EMBL GEMs Nocardia tenerifensis NBRC 101015: Carbohydrates and related molecules
Organism: Nocardia tenerifensis NBRC 101015
10 reactions and 6 genes.
The model file names no subsystems; reactions are grouped by the subsystem or pathway that their identifiers have in BiGG, VMH, KEGG or MetaCyc, so a group may be only a fragment of its pathway.

1. Alpha amylase (AAMYL_1), EC 3.2.1.1
   Starch → Dextrin  (extracellular space)
   Genes: WP_040735010.1

2. Aldehyde dehydrogenase  propanal  NAD (ALDD3)
   H2O + NAD+ + Propanal → 2 H+ + NADH + Propionate (n-C3:0)  (cytosol)
   Genes: WP_051187939.1

3. Aldehyde dehydrogenase  aminoacetaldehyde  NAD (ALDD31_1)
   H2O + NAD+ + Aminoacetaldehyde → Glycine + H+ + NADH  (cytosol)
   Genes: WP_051187939.1

4. Aldehyde dehydrogenase  hexanal  NAD (ALDD6), EC 1.2.1.3, 1.2.1.36, 1.2.1.48
   H2O + NAD+ + Hexanal → 2 H+ + Hexanoate (n-C6:0) + NADH  (cytosol)
   Genes: WP_051187939.1

5. Arabinose reductase (ARABRr), EC 1.1.1.2, 1.1.1.21
   L-Arabinose + H+ + NADPH ⇌ NADP+ + L Arabinitol  (cytosol)
   Genes: WP_051186275.1

6. Beta glucosidase  cellobiose (BG_CELLB), EC 3.2.1.21, 3.2.1.74
   H2O + Cellobiose → 2 D-Glucose  (extracellular space)
   Genes: WP_040734924.1

7. Beta glucosidase  methyl alpha D glucoside (BG_MADG), EC 3.2.1.21
   H2O + Alpha Methyl D glucoside → D-Glucose + Methanol  (extracellular space)
   Genes: WP_040734924.1

8. Beta glucosidase (BG_MBDG), EC 3.2.1.21
   H2O + Beta Methylglucoside → D-Glucose + Methanol  (extracellular space)
   Genes: WP_040734924.1

9. FORAMD, EC 3.5.1.49
   H2O + Formamide → Formate + Ammonium  (cytosol)
   Genes: WP_040734304.1

10. Salicin 6 phosphate glucohydrolase (S6PG), EC 3.2.1.86
   H2O + Salicin 6-phosphate → D-Glucose 6-phosphate + 2 Hydroxymethyl phenol  (cytosol)
   Genes: WP_040740566.1